One subsystem of EMBL GEMs Lonsdalea quercina subsp quercina ATCC 29281, a genome-scale metabolic model of Lonsdalea quercina subsp quercina ATCC 29281: 51 reactions and 49 genes.
The model file names no subsystems; reactions are grouped by the subsystem or pathway that their identifiers have in BiGG, VMH, KEGG or MetaCyc, so a group may be only a fragment of its pathway.

1. Arsenate reductase, EC 1.20.4.1
   Arsenate + 2 Reduced glutathione -> Arsenite + Oxidized glutathione + H2O  (cytosol)
   Genes: arsC [WP_026742795_1]

2. Calcium (Ca+2) transport out via proton antiport (periplasm)
   Calcium [cytosol] + H+ [periplasm] -> H+ [cytosol] + Calcium [periplasm]
   Genes: chaA [WP_026742587_1]

3. Calcium / sodium antiporter (1:1)
   Calcium [cytosol] + Sodium [periplasm] <-> Sodium [cytosol] + Calcium [periplasm]
   Genes: WP_026744016.1

4. Chloride transport out via proton antiport (2:1) (periplasm)
   H+ [cytosol] + 2 Chloride [periplasm] -> 2 Chloride [cytosol] + H+ [periplasm]

5. Cuprous Oxidase (Cu+1), EC 1.16.3
   4 Cu+ + 4 H+ + O2 -> 4 Cu2+ + 2 H2O  (periplasm)
   Genes: WP_026744053.1

6. Copper transport in via permease (no H+)
   Cu2+ [periplasm] -> Cu2+ [cytosol]

7. Cyanide sulfurtransferase (periplasmic), EC 2.8.1.1
   Hydrogen cyanide + Thiosulfate -> H+ + Sulfite + Thiocyanate  (periplasm)

8. FMNH2-dependent monooxygenase, EC 1.14.14.5
   Reduced FMN + Isethionic acid + O2 -> FMN + Glycolaldehyde + H+ + H2O + Sulfite  (cytosol)
   Genes: WP_026742694.1

9. FMNH2-dependent monooxygenase (methanesulfonate), EC 1.14.14.5
   Reduced FMN + Methanesulfonate + O2 -> Formaldehyde + FMN + H+ + H2O + Sulfite  (cytosol)
   Genes: WP_026742694.1

10. FMNH2-dependent monooxygenase (ethanesulfonate)
   Ethanesulfonate + Reduced FMN + O2 -> Acetaldehyde + FMN + H+ + H2O + Sulfite  (cytosol)
   Genes: WP_026742694.1

11. FMNH2-dependent monooxygenase (butanesulfonate), EC 1.14.14.5
   Butanesulfonate + Reduced FMN + O2 -> Butanal + FMN + H+ + H2O + Sulfite  (cytosol)
   Genes: WP_026742694.1

12. FMNH2-dependent monooxygenase (sulfoacetate)
   Reduced FMN + O2 + Sulfoacetate -> FMN + Glyoxylate + H+ + H2O + Sulfite  (cytosol)
   Genes: WP_026742694.1

13. Fe-enterobactin transport via ABC system (periplasm), EC 3.6.3.34
   ATP [cytosol] + H2O [cytosol] + Fe-enterobactin [periplasm] -> ADP [cytosol] + Fe-enterobactin [cytosol] + H+ [cytosol] + Phosphate [cytosol]
   Genes: BLU64_RS06405 [WP_026743538_1] and fepG [WP_026743539_1] and WP_026743540.1 and fepB [WP_026743542_1]

14. Enterochelin Esterase (Fe containing)
   Fe-enterobactin + 3 H2O -> 3 2,3-dihydroxybenzoylserine + Fe3+ + 3 H+  (cytosol)
   Genes: WP_026743535.1

15. Fe-enterobactin reduction (Fe(III)-unloading)
   2 Fe-enterobactin + Reduced riboflavin -> 2 Enterochelin + 2 Fe2+ + 2 H+ + Riboflavin  (cytosol)

16. Enterochelin Esterase, EC 3.1.1
   Enterochelin + 3 H2O -> 3 2,3-dihydroxybenzoylserine + 3 H+  (cytosol)
   Genes: WP_026743535.1

17. Iron (Fe+2) transport out via proton antiport (periplasm)
   Fe2+ [cytosol] + H+ [periplasm] -> H+ [cytosol] + Fe2+ [periplasm]
   Genes: WP_026743608.1

18. Iron (II) transport via ABC system (periplasm)
   ATP [cytosol] + H2O [cytosol] + Fe2+ [periplasm] -> ADP [cytosol] + Fe2+ [cytosol] + H+ [cytosol] + Phosphate [cytosol]
   Genes: WP_026742373.1

19. Iron (II) transport in via proton symport (periplasm)
   Fe2+ [periplasm] + H+ [periplasm] -> Fe2+ [cytosol] + H+ [cytosol]
   Genes: BLU64_RS10990 [WP_026742185_1]

20. Ferroxidase, EC 1.16.3.1
   4 Fe2+ + 4 H+ + O2 -> 4 Fe3+ + 2 H2O  (periplasm)
   Genes: WP_026744053.1

21. Enterochelin transport (secretion periplasm)
   Enterochelin [periplasm] + H+ [periplasm] -> H+ [cytosol] + Enterochelin [extracellular space]
   Genes: tolC [WP_026740730_1] or pstS [WP_026743785_1]

22. Mercury (Hg+2) transport out via proton antiport (periplasm)
   Hg2+ [cytosol] + H+ [periplasm] -> H+ [cytosol] + Hg2+ [periplasm]
   Genes: WP_026743608.1

23. Magnesium (+2) transport in via diffusion
   Magnesium [periplasm] -> Magnesium [cytosol]
   Genes: corA [WP_026744274_1]

24. Magnesium (Mg+2) ABC transporter (ubtake, periplasm), EC 3.6.3.2
   ATP [cytosol] + H2O [cytosol] + Magnesium [periplasm] -> ADP [cytosol] + H+ [cytosol] + Magnesium [cytosol] + Phosphate [cytosol]
   Genes: WP_026742886.1

25. Manganese (Mn+2) transport out via proton antiport (periplasm)
   Mn2+ [cytosol] + H+ [periplasm] -> H+ [cytosol] + Mn2+ [periplasm]
   Genes: zitB [WP_026743174_1] or WP_026743608.1

26. Molybdate transport via ABC system (periplasm), EC 3.6.3.29
   ATP [cytosol] + H2O [cytosol] + Molybdate [periplasm] -> ADP [cytosol] + H+ [cytosol] + Molybdate [cytosol] + Phosphate [cytosol]
   Genes: modC [WP_026743165_1] and modB [WP_026743166_1] and modA [WP_026743167_1]

27. Sodium proton antiporter (H:NA is 2) (periplasm)
   Sodium [cytosol] + 2 H+ [periplasm] -> 2 H+ [cytosol] + Sodium [periplasm]
   Genes: WP_026741655.1

28. Sodium transport out via proton antiport (cytoplasm to periplasm)
   Sodium [cytosol] + H+ [periplasm] -> H+ [cytosol] + Sodium [periplasm]
   Genes: chaA [WP_026742587_1] or BLU64_RS08890 [WP_026743386_1]

29. Ammonia reversible transport (periplasm)
   Ammonium [periplasm] <-> Ammonium [cytosol]
   Genes: amtB [WP_026742850_1] (can also be spontaneous)

30. Nitrate transport in via nitrite antiport (periplasm)
   Nitrite [cytosol] + Nitrate [periplasm] -> Nitrate [cytosol] + Nitrite [periplasm]

31. O2 transport via diffusion (periplasm)
   O2 [periplasm] <-> O2 [cytosol]
   Genes: none (spontaneous)

32. Phosphate reversible transport via symport (periplasm)
   H+ [periplasm] + Phosphate [periplasm] <-> H+ [cytosol] + Phosphate [cytosol]
   Genes: pitA [WP_026743666_1]

33. Phosphate transport via ABC system (uptake, periplasm), EC 3.6.3.27
   ATP [cytosol] + H2O [cytosol] + Phosphate [periplasm] -> ADP [cytosol] + H+ [cytosol] + 2 Phosphate [cytosol]
   Genes: pstS [WP_026743785_1] and pstC [WP_026743786_1] and pstA [WP_026743787_1] and pstB [WP_026743788_1]

34. Salmochelin S4 Fe III transport via ABC system periplasm
   ATP [cytosol] + H2O [cytosol] + Salmochelin-S4-Fe-III [periplasm] -> ADP [cytosol] + H+ [cytosol] + Phosphate [cytosol] + Salmochelin-S4-Fe-III [cytosol]
   Genes: (gspG [WP_026739999_1] and gspC [WP_026743516_1] and fepG [WP_026743539_1] and WP_081825726.1) or (BLU64_RS06405 [WP_026743538_1] and fepG [WP_026743539_1] and WP_026743540.1 and fepB [WP_026743542_1])

35. Salmochelin S4 Fe III reduction Fe III unloading
   Reduced riboflavin + 2 Salmochelin-S4-Fe-III -> 2 Fe2+ + 2 H+ + Riboflavin + 2 Salmochelin-S4  (cytosol)

36. Salmochelin S4 transport secretion periplasm
   H+ [periplasm] + Salmochelin-S4 [periplasm] -> H+ [cytosol] + Salmochelin-S4 [extracellular space]

37. Sulfate transport in via proton symport (periplasm to cytoplasm)
   H+ [periplasm] + Sulfate [periplasm] -> H+ [cytosol] + Sulfate [cytosol]
   Genes: dauA [WP_026742588_1]

38. Sulfate transport via ABC system (periplasm), EC 3.6.3.25
   ATP [cytosol] + H2O [cytosol] + Sulfate [periplasm] -> ADP [cytosol] + H+ [cytosol] + Phosphate [cytosol] + Sulfate [cytosol]
   Genes: (modC [WP_026743165_1] and modB [WP_026743166_1] and modA [WP_026743167_1]) or (BLU64_RS12805 [WP_026741901_1] and cysT [WP_026741902_1] and BLU64_RS12790 [WP_026741904_1] and cysW [WP_099049232_1])

39. Thiosulfate transport via ABC system (periplasm), EC 3.6.3.25
   ATP [cytosol] + H2O [cytosol] + Thiosulfate [periplasm] -> ADP [cytosol] + H+ [cytosol] + Phosphate [cytosol] + Thiosulfate [cytosol]
   Genes: BLU64_RS12805 [WP_026741901_1] and cysT [WP_026741902_1] and BLU64_RS12790 [WP_026741904_1] and cysW [WP_099049232_1]

40. Cadmium (Cd+2) transport out via proton antiport (periplasm)
   Cadmium [cytosol] + H+ [periplasm] -> H+ [cytosol] + Cadmium [periplasm]
   Genes: zitB [WP_026743174_1] or WP_026743608.1

41. Cadmium (+2) transport in via permease (no H+)
   Cadmium [periplasm] -> Cadmium [cytosol]

42. Cobalt (Co+2) transport out via proton antiport (periplasm)
   Co2+ [cytosol] + H+ [periplasm] -> H+ [cytosol] + Co2+ [periplasm]
   Genes: zitB [WP_026743174_1] or WP_026743608.1

43. Cobalt transport in via permease (no H+)
   Co2+ [periplasm] -> Co2+ [cytosol]
   Genes: corA [WP_026744274_1]

44. Potassium ABC transporter (periplasm), EC 3.6.3.12
   ATP [cytosol] + H2O [cytosol] + Potassium [periplasm] -> ADP [cytosol] + H+ [cytosol] + Potassium [cytosol] + Phosphate [cytosol]
   Genes: (kdpC [WP_026743810_1] and WP_026743811.1 and WP_026743812.1) or (kdpC [WP_026743810_1] and WP_026743811.1 and WP_026743812.1 and kdpF [WP_071999802_1])

45. Potassium transport out via proton antiport (periplasm)
   Potassium [cytosol] + H+ [periplasm] -> H+ [cytosol] + Potassium [periplasm]
   Genes: chaA [WP_026742587_1] or WP_026742832.1 or BLU64_RS08890 [WP_026743386_1] or WP_026744215.1

46. Potassium transport in via proton symport (periplasm)
   H+ [periplasm] + Potassium [periplasm] -> H+ [cytosol] + Potassium [cytosol]
   Genes: WP_026743751.1 or WP_026744169.1 or (sapD [WP_026742618_1] and WP_026744169.1) or (trkH [WP_026743958_1] and WP_026744169.1) or (sapD [WP_026742618_1] and trkH [WP_026743958_1] and WP_026744169.1)

47. Nickle (Ni+2) transport out via proton antiport (periplasm)
   Nickel [cytosol] + H+ [periplasm] -> H+ [cytosol] + Nickel [periplasm]
   Genes: zitB [WP_026743174_1] or WP_026743608.1

48. Nickel (+2) transport in via permease (no H+)
   Nickel [periplasm] -> Nickel [cytosol]
   Genes: corA [WP_026744274_1]

49. Nickel transport via ABC system (uptake, periplasm), EC 3.6.3.24
   ATP [cytosol] + H2O [cytosol] + Nickel [periplasm] -> ADP [cytosol] + H+ [cytosol] + Nickel [cytosol] + Phosphate [cytosol]
   Genes: WP_026742886.1

50. Zinc (Zn+2) transport out via proton antiport (periplasm)
   Zinc [cytosol] + H+ [periplasm] -> H+ [cytosol] + Zinc [periplasm]
   Genes: zitB [WP_026743174_1] or WP_026743608.1

51. Zinc (Zn+2) transport via ABC system (periplasm), EC 3.6.3.5
   ATP [cytosol] + H2O [cytosol] + Zinc [periplasm] -> ADP [cytosol] + H+ [cytosol] + Phosphate [cytosol] + Zinc [cytosol]
   Genes: znuB [WP_026742345_1] and znuC [WP_026742346_1] and znuA [WP_026742347_1]

Genes: arsC, chaA, WP_026744016.1, zitB, WP_026743608.1, corA, WP_026744053.1, WP_026743535.1, WP_026742694.1, WP_026742373.1, BLU64_RS10990, BLU64_RS06405, fepG, WP_026743540.1, fepB, tolC, pstS, kdpC, WP_026743811.1, WP_026743812.1, kdpF, WP_026743751.1, WP_026744169.1, sapD, trkH, WP_026742832.1, BLU64_RS08890, WP_026744215.1, WP_026742886.1, modC, modB, modA, WP_026741655.1, amtB, pitA, pstC, pstA, pstB, gspG, gspC, WP_081825726.1, dauA, BLU64_RS12805, cysT, BLU64_RS12790, cysW, znuB, znuC, znuA

Subsystem: Inorganic Ion Transport and Metabolism